# Pili Torti, Developmental Delay, Neurological Abnormalities

Organism: Mus musculus
Source: Rat Genome Database disease ontology annotations
Evidence codes: ISO sequence orthology

Genes annotated directly (1):
- Hephl1 (hephaestin-like 1): ISO from OMIM; ISO from ClinVar PMID:25741868

Identifier: DOID:9001704
Synonyms: abnormal hair, joint laxity, and developmental delay; HEPHL1-RELATED CONDITION; pili torti and developmental delay; PILI TORTI-DEVELOPMENTAL DELAY-NEUROLOGICAL ABNORMALITIES SYNDROME
Parent terms: is a Pili Torti; is a Growth Disorders
